Neuroactive ligand signaling - Bison bison bison (American bison)
KEGG pathway bbis04082
Organism: Bison bison bison (American bison) (Eukaryotes > Animals > Mammals > Artiodactyla)
Projected from a reference pathway through KEGG orthologs, so not all of it need apply to this organism.
Class: Environmental Information Processing > Signaling molecules and interaction

Neuroactive ligand signaling is a process where receptors and ligands on the cell membrane initiate intracellular signaling pathways. It plays a crucial role in the development of various brain disorders.

## Interactions and regulation (reference wiring, genes placed by orthology)
  Key: -> activation, -| inhibition, => induced expression, =| repressed expression, --- binding, -+- dissociation, ..> indirect effect, -/- lost interaction, ... state change.
  L-Glutamate is linked to GRM5/104997048 [GRM1]/105004836 [GRM1], GRM2 group (GRM2, GRM3, GRM4, GRM6, GRM7, GRM8), GRIN3A group (GRIN3A, GRIN3B, GRIN1, GRIN2A, GRIN2B, GRIN2C, GRIN2D), GRIA1 group (GRIA1, GRIA2, GRIA3, GRIA4), GRIK1 group (GRIK1, GRIK2, GRIK3, GRIK4, GRIK5) and SLC1A1 group (SLC1A1, SLC1A2, SLC1A3, SLC1A6, SLC1A7) (relation type not given)
  GRM5/104997048 [GRM1]/105004836 [GRM1] -> GNAQ; 104989972 [GNAS]/104989974 [GNAS]
  GNAQ -> PLCB4 group (PLCB4, PLCB1, PLCB3, PLCB2)
  PLCB4 group is linked to PRKCA/PRKCB/PRKCG via Diacylglycerol
  104989972 [GNAS]/104989974 [GNAS] -> ADCY1 group (ADCY1, ADCY2, ADCY3, ADCY5, ADCY6, ADCY7, ADCY8, ADCY9, ADCY4)
  ADCY1 group is linked to PRKACA/PRKACB via 3',5'-Cyclic AMP
  GRM2 group -> GNB5 group (GNB5, GNAI3, GNAI1, GNAI2, GNAO1, GNB1, GNB2, GNB3, GNG3, GNG4, GNG5, GNG7, GNG10, GNG11, GNGT1, GNGT2, GNG13, GNG2, GNG12, GNG14, GNB4, GNG8, 105005375 [GNG5])
  GNB5 group -| ADCY2 group (ADCY1, ADCY2, ADCY3, ADCY5, ADCY6, ADCY7, ADCY8, ADCY9, ADCY4, GABRR1, GABRR2, GABRR3)
  Calcium cation/Sodium cation is linked to GRIN3A group (relation type not given)
  Sodium cation is linked to GRIA1 group (relation type not given)
  L-Adrenaline/L-Noradrenaline is linked to ADRA1D/ADRA1B/ADRA1A, ADRB1/ADRB2, ADRA2A/ADRA2B and SLC6A2 (relation type not given)
  ADRA1D/ADRA1B/ADRA1A -> GNA11/GNAQ
  GNA11/GNAQ -> PLCB4 group
  ADRA2A/ADRA2B -> GNB5 group
  GNB5 group -| ADCY1 group
  ADRB1/ADRB2 -> 104989972 [GNAS]/104989974 [GNAS]
  L-Adrenaline/L-Noradrenaline is linked to SLC18A1/SLC18A2 (relation type not given)
  Sodium cation/Calcium cation is linked to GRIK1 group (relation type not given)
  L-Glutamate is linked to SLC17A8/SLC17A7/SLC17A6 (relation type not given)
  Histamine is linked to HRH1, HRH2 and HRH3 (relation type not given)
  HRH3 -> GNB5 group
  HRH2 -> 104989972 [GNAS]/104989974 [GNAS]
  HRH1 -> GNA11/GNAQ
  Histamine is linked to SLC18A1/SLC18A2 (relation type not given)
  4-Aminobutanoate is linked to GABBR2/GABBR1, GABRR1 group (GABRR1, GABRR2, GABRR3, GABRA5, GABRA6, GABRA1, GABRA2, GABRA4, GABRB3, GABRB2, GABRB1, GABRD, GABRE, GABRG3, GABRG2, GABRG1, GABRP) and SLC6A1 group (SLC6A1, SLC6A11, SLC6A12, SLC6A13) (relation type not given)
  GABBR2/GABBR1 -> GNB5 group
  Glycine is linked to GLRA1/GLRB/GLRA3 and SLC6A5/SLC6A9/105003078 [SLC6A5_9] (relation type not given)
  Cl- is linked to GLRA1/GLRB/GLRA3 (relation type not given)
  4-Aminobutanoate is linked to SLC32A1 (relation type not given)
  ATP/ADP/UTP is linked to P2RY1 group (P2RY1, P2RY2, P2RY4, P2RY6, P2RY11) (relation type not given)
  P2RY1 group -> GNA11/GNAQ
  ATP is linked to P2RY11 (relation type not given)
  P2RY11 -> 104989972 [GNAS]/104989974 [GNAS]
  Acetylcholine is linked to CHRM1/CHRM3/CHRM5, CHRM2/CHRM4 and CHRNA3 group (CHRNA3, CHRNA4, CHRNB2, CHRNB4, CHRNA6, 104990937 [CHRNA7]) (relation type not given)
  CHRM2/CHRM4 -> GNB5 group
  CHRM1/CHRM3/CHRM5 -> GNA11/GNAQ
  Glycine is linked to SLC32A1 (relation type not given)
  ADP/UDP-glucose is linked to P2RY13/P2RY12/P2RY14 (relation type not given)
  P2RY13/P2RY12/P2RY14 -> GNB5 group
  ATP is linked to P2RX2 group (P2RX2, P2RX1, P2RX3, P2RX4, P2RX5, P2RX6) (relation type not given)
  ATP is linked to ADORA1 (relation type not given)
  ADORA1 -> 104989972 [GNAS]/104989974 [GNAS]
  Adenosine is linked to ADORA2B (relation type not given)
  ADORA2B -> GNB5 group
  Sodium cation/Calcium cation is linked to P2RX2 group (relation type not given)
  ACHE is linked to CHAT via Choline
  CHAT is linked to SLC18A3 via Acetylcholine
  Sodium cation/Calcium cation is linked to CHRNA3 group (relation type not given)
  POMC -> MC3R/MC4R
  MC3R/MC4R -> 104989972 [GNAS]/104989974 [GNAS]
  ATP is linked to SLC17A9 (relation type not given)
  Dopamine is linked to DRD1, DRD5, DRD2/DRD3 and SLC6A3 (relation type not given)
  DRD1 -> GNAQ
  DRD2/DRD3 -> GNB5 group
  GNB5 group -| ADCY5
  DRD5 -> GNAL/104989972 [GNAS]/104989974 [GNAS]
  GNAL/104989972 [GNAS]/104989974 [GNAS] -> ADCY5
  ADCY5 is linked to PRKACA/PRKACB via 3',5'-Cyclic AMP
  Dopamine is linked to SLC18A1/SLC18A2 (relation type not given)
  AGRP -| MC3R/MC4R
  POMC -> OGFR group (OGFR, OGFRL1, OPRD1, OPRK1, OPRL1, OPRM1)
  OGFR group -> GNB5 group
  PDYN -> OGFR group
  PENK -> OGFR group
  PNOC -> OGFR group
  TAC4/TAC1 -> TACR1
  TACR1 -> GNA11/GNAQ
  Serotonin is linked to HTR2B/HTR2C/HTR2A, HTR4/HTR6/HTR7, HTR1D group (HTR1D, HTR1E, HTR1A, HTR1F, HTR1B, HTR5A, 105003815 [HTR5]), HTR3A group (HTR3A, HTR3B, HTR3E, HTR3C, 105000015 [HTR3]) and SLC6A4 (relation type not given)
  HTR1D group -> GNB5 group
  HTR4/HTR6/HTR7 -> 104989972 [GNAS]/104989974 [GNAS]
  HTR2B/HTR2C/HTR2A -> GNA11/GNAQ
  TAC1 -> TACR2
  TACR2 -> GNA11/GNAQ
  TAC3 -> TACR3
  TACR3 -> GNA11/GNAQ
  Sodium cation is linked to HTR3A group (relation type not given)
  Serotonin is linked to SLC18A1/SLC18A2 (relation type not given)

## Genes
  CHAT (104999014): choline O-acetyltransferase [K00623; EC 2.3.1.6]
  ACHE (104987142): acetylcholinesterase isoform X1 [K01049; EC 3.1.1.7]
  PRKCA (105000525): protein kinase C alpha type [K02677; EC 2.7.11.13]
  CHRM1 (104998666): muscarinic acetylcholine receptor M1 [K04129]
  CHRM2 (104982278): muscarinic acetylcholine receptor M2 [K04130]
  CHRM3 (105003136): muscarinic acetylcholine receptor M3 [K04131]
  CHRM4 (104990333): muscarinic acetylcholine receptor M4 [K04132]
  CHRM5 (104991621): muscarinic acetylcholine receptor M5 [K04133]
  ADRA1A (104988723): alpha-1A adrenergic receptor isoform X1 [K04135]
  ADRA1B (104999763): alpha-1B adrenergic receptor [K04136]
  ADRA1D (104986047): alpha-1D adrenergic receptor [K04137]
  ADRA2A (105002620): LOW QUALITY PROTEIN: alpha-2A adrenergic receptor [K04138]
  ADRA2B (104980797): alpha-2B adrenergic receptor isoform X1 [K04139]
  ADRB1 (105002777): LOW QUALITY PROTEIN: beta-1 adrenergic receptor [K04141]
  ADRB2 (104996289): beta-2 adrenergic receptor [K04142]
  DRD1 (105004479): D(1A) dopamine receptor [K04144]
  DRD2 (104981322): D(2) dopamine receptor isoform X1 [K04145]
  DRD3 (104992461): D(3) dopamine receptor isoform X1 [K04146]
  HRH1 (105004725): histamine H1 receptor [K04149]
  HRH2 (105004477): histamine H2 receptor isoform X1 [K04150]
  HRH3 (104990034): histamine H3 receptor [K04151]
  HTR1D (104981099): 5-hydroxytryptamine receptor 1D [K04153]
  HTR1E (104984759): 5-hydroxytryptamine receptor 1E [K04153]
  HTR1A (104992582): 5-hydroxytryptamine receptor 1A [K04153]
  HTR1F (104994385): 5-hydroxytryptamine receptor 1F [K04153]
  HTR1B (104999693): 5-hydroxytryptamine receptor 1B [K04153]
  HTR2B (104986422): 5-hydroxytryptamine receptor 2B isoform X1 [K04157]
  HTR2C (104991117): 5-hydroxytryptamine receptor 2C [K04157]
  HTR2A (104999154): 5-hydroxytryptamine receptor 2A [K04157]
  HTR4 (104996288): 5-hydroxytryptamine receptor 4 isoform X1 [K04160]
  HTR5A (104980519): 5-hydroxytryptamine receptor 5A [K04161]
  105003815: 5-hydroxytryptamine receptor 5 [K04161]
  HTR6 (104981057): 5-hydroxytryptamine receptor 6 [K04162]
  HTR7 (104990228): 5-hydroxytryptamine receptor 7 [K04163]
  MC3R (104989949): melanocortin receptor 3 [K04201]
  MC4R (104999239): melanocortin receptor 4 [K04202]
  OPRD1 (104981264): delta-type opioid receptor [K04213]
  OPRK1 (104987865): kappa-type opioid receptor [K04214]
  OPRM1 (104989223): mu-type opioid receptor [K04215]
  OPRL1 (104986098): nociceptin receptor [K04216]
  TACR1 (104980870): substance-P receptor [K04222]
  TACR2 (104997460): substance-K receptor isoform X1 [K04223]
  TACR3 (104994625): neuromedin-K receptor [K04224]
  ADORA1 (104998778): adenosine receptor A1 [K04265]
  ADORA2B (104990684): adenosine receptor A2b [K04267]
  P2RY2 (104995577): P2Y purinoceptor 2 [K04269]
  P2RY1 (104985315): P2Y purinoceptor 1 [K04270]
  P2RY4 (104982702): P2Y purinoceptor 4 [K04271]
  P2RY6 (104995578): P2Y purinoceptor 6 [K04272]
  P2RY12 (104985288): P2Y purinoceptor 12 [K04298]
  P2RY14 (104985293): P2Y purinoceptor 14 [K04299]
  PRKACA (104999887): cAMP-dependent protein kinase catalytic subunit alpha [K04345; EC 2.7.11.11]
  PRKACB (105003252): cAMP-dependent protein kinase catalytic subunit beta isoform X1 [K04345; EC 2.7.11.11]
  GNG12 (104996170): guanine nucleotide-binding protein G(I)/G(S)/G(O) subunit gamma-12 [K04347]
  GNG14 (104999859): guanine nucleotide-binding protein G(I)/G(S)/G(O) subunit gamma-7 [K04347]
  GNAO1 (105004321): guanine nucleotide-binding protein G(o) subunit alpha isoform X1 [K04534]
  GNB1 (104995929): guanine nucleotide-binding protein G(I)/G(S)/G(T) subunit beta-1 [K04536]
  GNB2 (104987131): guanine nucleotide-binding protein G(I)/G(S)/G(T) subunit beta-2 [K04537]
  GNB4 (104999981): guanine nucleotide-binding protein subunit beta-4 isoform X1 [K04538]
  GNB5 (104986263): guanine nucleotide-binding protein subunit beta-5 [K04539]
  GNG3 (104998683): guanine nucleotide-binding protein G(I)/G(S)/G(O) subunit gamma-3 [K04540]
  GNG4 (105003123): guanine nucleotide-binding protein G(I)/G(S)/G(O) subunit gamma-4 [K04541]
  GNG5 (105003360): guanine nucleotide-binding protein G(I)/G(S)/G(O) subunit gamma-5 [K04542]
  105005375: guanine nucleotide-binding protein G(I)/G(S)/G(O) subunit gamma-5 [K04542]
  GNG7 (105005584): guanine nucleotide-binding protein G(I)/G(S)/G(O) subunit gamma-7 [K04543]
  GNG8 (104997725): guanine nucleotide-binding protein G(I)/G(S)/G(O) subunit gamma-8 [K04544]
  GNG10 (104991180): guanine nucleotide-binding protein G(I)/G(S)/G(O) subunit gamma-10 [K04545]
  GNG11 (104988445): guanine nucleotide-binding protein G(I)/G(S)/G(O) subunit gamma-11 [K04546]
  GNG13 (104985138): guanine nucleotide-binding protein G(I)/G(S)/G(O) subunit gamma-13 [K04547]
  GNGT1 (104988446): guanine nucleotide-binding protein G(T) subunit gamma-T1 [K04548]
  GNGT2 (104990595): guanine nucleotide-binding protein G(I)/G(S)/G(O) subunit gamma-T2 [K04549]
  104997048: metabotropic glutamate receptor 1 [K04603]
  105004836: metabotropic glutamate receptor 1 [K04603]
  GRM5 (104993807): metabotropic glutamate receptor 5 [K04604]
  GRM2 (104997280): metabotropic glutamate receptor 2 [K04605]
  GRM3 (105002490): metabotropic glutamate receptor 3 [K04606]
  GRM4 (104995003): metabotropic glutamate receptor 4 [K04607]
  GRM6 (104981759): LOW QUALITY PROTEIN: metabotropic glutamate receptor 6 [K04608]
  GRM7 (104979865): metabotropic glutamate receptor 7 isoform X1 [K04609]
  GRM8 (104982361): metabotropic glutamate receptor 8 isoform X1 [K04610]
  GABBR2 (104993686): gamma-aminobutyric acid type B receptor subunit 2 [K04615]
  GABBR1 (104998682): gamma-aminobutyric acid type B receptor subunit 1 isoform X1 [K04615]
  GNAI3 (104981671): guanine nucleotide-binding protein G(k) subunit alpha [K04630]
  GNAI1 (104994506): guanine nucleotide-binding protein G(i) subunit alpha-1 isoform X1 [K04630]
  GNAI2 (104997186): guanine nucleotide-binding protein G(i) subunit alpha-2 [K04630]
  104989972: guanine nucleotide-binding protein G(s) subunit alpha isoforms short isoform X1 [K04632]
  104989974: neuroendocrine secretory protein 55 [K04632]
  GNAL (105002480): guanine nucleotide-binding protein G(olf) subunit alpha [K04633]
  GNAQ (104996774): guanine nucleotide-binding protein G(q) subunit alpha isoform X1 [K04634]
  GNA11 (104979885): guanine nucleotide-binding protein subunit alpha-11 [K04635]
  CHRNA3 (104991042): neuronal acetylcholine receptor subunit alpha-3 [K04805]
  CHRNA4 (104986196): neuronal acetylcholine receptor subunit alpha-4 [K04806]
  CHRNA6 (104993266): neuronal acetylcholine receptor subunit alpha-6 [K04808]
  104990937: nicotinic acetylcholine receptor alpha-7 [K04809]
  CHRNB2 (104987432): neuronal acetylcholine receptor subunit beta-2 [K04813]
  CHRNB4 (104990950): neuronal acetylcholine receptor subunit beta-4 [K04815]
  HTR3A (104981326): 5-hydroxytryptamine receptor 3A isoform X1 [K04819]
  HTR3B (104981489): 5-hydroxytryptamine receptor 3B [K04819]
  105000015: 5-hydroxytryptamine receptor 3C-like [K04819]
  HTR3E (105000017): 5-hydroxytryptamine receptor 3E isoform X1 [K04819]
  HTR3C (105000018): 5-hydroxytryptamine receptor 3C [K04819]
  SLC6A1 (105004724): sodium- and chloride-dependent GABA transporter 1 [K05034]
  SLC6A2 (105004333): sodium-dependent noradrenaline transporter isoform X1 [K05035]
  SLC6A3 (105001019): sodium-dependent dopamine transporter [K05036]
  SLC6A4 (105004144): sodium-dependent serotonin transporter [K05037]
  SLC6A5 (105002023): sodium- and chloride-dependent glycine transporter 2 [K05038]
  105003078: sodium- and chloride-dependent glycine transporter 1-like [K05038]
  SLC6A9 (105004970): sodium- and chloride-dependent glycine transporter 1 [K05038]
  SLC6A11 (105004783): sodium- and chloride-dependent GABA transporter 3 [K05044]
  SLC6A12 (104992235): sodium- and chloride-dependent betaine transporter isoform X1 [K05045]
  SLC6A13 (104992351): sodium- and chloride-dependent GABA transporter 2 [K05046]
  GABRA5 (104992823): gamma-aminobutyric acid receptor subunit alpha-5 [K05175]
  GABRA6 (104999750): gamma-aminobutyric acid receptor subunit alpha-6 [K05175]
  GABRA1 (104999752): gamma-aminobutyric acid receptor subunit alpha-1 [K05175]
  GABRA2 (105002317): gamma-aminobutyric acid receptor subunit alpha-2 [K05175]
  GABRA4 (105002320): gamma-aminobutyric acid receptor subunit alpha-4 [K05175]
  GABRB3 (104992822): gamma-aminobutyric acid receptor subunit beta-3 isoform X1 [K05181]
  GABRB2 (104999749): gamma-aminobutyric acid receptor subunit beta-2 isoform X1 [K05181]
  GABRB1 (105002321): gamma-aminobutyric acid receptor subunit beta-1 [K05181]
  GABRD (104995925): gamma-aminobutyric acid receptor subunit delta [K05184]
  GABRE (104999958): gamma-aminobutyric acid receptor subunit epsilon [K05185]
  GABRG3 (104992847): gamma-aminobutyric acid receptor subunit gamma-3 [K05186]
  GABRG2 (104999753): gamma-aminobutyric acid receptor subunit gamma-2 isoform X1 [K05186]
  GABRG1 (105002316): gamma-aminobutyric acid receptor subunit gamma-1 [K05186]
  GABRP (104999093): gamma-aminobutyric acid receptor subunit pi isoform X1 [K05189]
  GABRR1 (104984777): gamma-aminobutyric acid receptor subunit rho-1 [K05190]
  GABRR2 (104984778): gamma-aminobutyric acid receptor subunit rho-2 isoform X1 [K05190]
  GABRR3 (104994729): gamma-aminobutyric acid receptor subunit rho-3 [K05190]
  GLRA1 (104996342): glycine receptor subunit alpha-1 isoform X1 [K05193]
  GLRA3 (104988810): glycine receptor subunit alpha-3 [K05195]
  GLRB (104985748): glycine receptor subunit beta [K05196]
  GRIA1 (104980611): glutamate receptor 1 isoform X1 [K05197]
  GRIA2 (104985749): glutamate receptor 2 isoform X1 [K05198]
  GRIA3 (104980960): glutamate receptor 3 [K05199]
  GRIA4 (104999592): glutamate receptor 4 isoform X1 [K05200]
  GRIK1 (105000110): glutamate receptor ionotropic, kainate 1 isoform X1 [K05201]
  GRIK2 (104989557): glutamate receptor ionotropic, kainate 2 isoform X1 [K05202]
  GRIK3 (104989481): glutamate receptor ionotropic, kainate 3 isoform X1 [K05203]
  GRIK4 (104981406): glutamate receptor ionotropic, kainate 4 [K05204]
  GRIK5 (105005202): glutamate receptor ionotropic, kainate 5 [K05205]
  GRIN1 (104985586): LOW QUALITY PROTEIN: glutamate receptor ionotropic, NMDA 1 [K05208]
  GRIN2A (104996405): glutamate receptor ionotropic, NMDA 2A isoform X1 [K05209]
  GRIN2B (105002184): glutamate receptor ionotropic, NMDA 2B [K05210]
  GRIN2C (105000537): glutamate receptor ionotropic, NMDA 2C [K05211]
  GRIN2D (104995715): LOW QUALITY PROTEIN: glutamate receptor ionotropic, NMDA 2D [K05212]
  GRIN3A (104992091): glutamate receptor ionotropic, NMDA 3A [K05213]
  GRIN3B (104991955): glutamate receptor ionotropic, NMDA 3B [K05214]
  P2RX1 (104994009): P2X purinoceptor 1 [K05215]
  P2RX2 (104997606): P2X purinoceptor 2 [K05216]
  P2RX3 (104990237): P2X purinoceptor 3 [K05217]
  P2RX4 (104989620): P2X purinoceptor 4 [K05218]
  P2RX5 (104994013): P2X purinoceptor 5 isoform X1 [K05219]
  P2RX6 (104984839): P2X purinoceptor 6 [K05221]
  POMC (104989040): pro-opiomelanocortin [K05228]
  AGRP (104996697): agouti related protein [K05231]
  TAC1 (104988422): protachykinin-1 isoform X1 [K05239]
  TAC3 (104988107): tachykinin-3 [K05240]
  TAC4 (104990607): tachykinin-4 [K05241]
  SLC1A1 (105003502): excitatory amino acid transporter 3 [K05612]
  SLC1A2 (104982470): excitatory amino acid transporter 2 isoform X1 [K05613]
  SLC1A3 (104998550): excitatory amino acid transporter 1 isoform X1 [K05614]
  SLC1A6 (105001904): excitatory amino acid transporter 4 [K05617]
  SLC1A7 (104993796): excitatory amino acid transporter 5 [K05618]
  DRD5 (104994273): LOW QUALITY PROTEIN: D(1B) dopamine receptor [K05840]
  PLCB4 (104984484): 1-phosphatidylinositol 4,5-bisphosphate phosphodiesterase beta-4 isoform X1 [K05858; EC 3.1.4.11]
  PLCB1 (104984486): 1-phosphatidylinositol 4,5-bisphosphate phosphodiesterase beta-1 [K05858; EC 3.1.4.11]
  PLCB3 (104987189): 1-phosphatidylinositol 4,5-bisphosphate phosphodiesterase beta-3 isoform X1 [K05858; EC 3.1.4.11]
  PLCB2 (104994462): 1-phosphatidylinositol 4,5-bisphosphate phosphodiesterase beta-2 [K05858; EC 3.1.4.11]
  GNB3 (104992176): guanine nucleotide-binding protein G(I)/G(S)/G(T) subunit beta-3 [K07825]
  GNG2 (104990266): guanine nucleotide-binding protein G(I)/G(S)/G(O) subunit gamma-2 [K07826]
  ADCY1 (104980414): adenylate cyclase type 1 [K08041; EC 4.6.1.1]
  ADCY2 (105001032): adenylate cyclase type 2 [K08042; EC 4.6.1.1]
  ADCY3 (104989034): adenylate cyclase type 3 [K08043; EC 4.6.1.1]
  ADCY4 (104982045): adenylate cyclase type 4 isoform X1 [K08044; EC 4.6.1.1]
  ADCY5 (104984593): adenylate cyclase type 5 [K08045; EC 4.6.1.1]
  ADCY6 (105001683): adenylate cyclase type 6 [K08046; EC 4.6.1.1]
  ADCY7 (104999563): adenylate cyclase type 7 [K08047; EC 4.6.1.1]
  ADCY8 (104991731): LOW QUALITY PROTEIN: adenylate cyclase type 8 [K08048; EC 4.6.1.1]
  ADCY9 (104988909): adenylate cyclase type 9 [K08049; EC 4.6.1.1]
  SLC18A1 (104992528): chromaffin granule amine transporter isoform X1 [K08155]
  SLC18A2 (105002581): synaptic vesicular amine transporter [K08155]
  P2RY11 (104979841): P2Y purinoceptor 11 [K08387]
  P2RY13 (104985289): P2Y purinoceptor 13 [K08388]
  SLC17A8 (104982248): vesicular glutamate transporter 3 [K12302]
  SLC17A7 (104995655): vesicular glutamate transporter 1 [K12302]
  SLC17A6 (105001969): vesicular glutamate transporter 2 [K12302]
  SLC17A9 (104986200): solute carrier family 17 member 9 [K12303]
  SLC5A7 (105005126): high affinity choline transporter 1 [K14387]
  SLC18A3 (104999054): vesicular acetylcholine transporter [K14636]
  SLC32A1 (104980498): vesicular inhibitory amino acid transporter [K15015]
  PDYN (104986087): proenkephalin-B [K15840]
  PENK (104987883): proenkephalin-A [K18832]
  PRKCB (104986737): protein kinase C beta type [K19662; EC 2.7.11.13]
  PRKCG (105000236): protein kinase C gamma type [K19663; EC 2.7.11.13]
  PNOC (104988835): prepronociceptin isoform X1 [K25696]
  OGFR (104986129): opioid growth factor receptor [K27951]
  OGFRL1 (104996883): opioid growth factor receptor-like protein 1 [K27951]
